Trehalose biosynthesis in Marinithermus hydrothermalis DSM 14884

Class: Glycan biosynthesis. Proteins placed by automatic annotation (unreviewed entries).

Member: trehalose-phosphatase (EC 3.1.3.12). Genes: Marky_0751 (F2NM31)
  alpha,alpha-trehalose 6-phosphate + H2O = alpha,alpha-trehalose + phosphate [RHEA:23420]
